Organism: Chryseobacterium taiwanense. Proteins placed by automatic annotation (unreviewed entries).

Sub-pathway: chorismate from D-erythrose 4-phosphate and phosphoenolpyruvate
Step 3 of 7: 3-dehydroquinate dehydratase (EC 4.2.1.10). Genes: aroQ (RM51_00700, A0A0B4EED3)
  3-dehydroquinate = 3-dehydroshikimate + H2O [RHEA:21096]
Step 5 of 7: shikimate kinase (EC 2.7.1.71). Genes: aroK (RM51_14405, A0A0B4D0C2)
  shikimate + ATP = 3-phosphoshikimate + ADP + H(+) [RHEA:13121]
Step 6 of 7: 3-phosphoshikimate 1-carboxyvinyltransferase (EC 2.5.1.19). Genes: RM51_02830 (A0A0B4DCT1)
  3-phosphoshikimate + phosphoenolpyruvate = 5-O-(1-carboxyvinyl)-3-phosphoshikimate + phosphate [RHEA:21256]
Step 7 of 7: chorismate synthase (EC 4.2.3.5). Genes: aroC (RM51_09105, A0A0B4E995)
  5-O-(1-carboxyvinyl)-3-phosphoshikimate = chorismate + phosphate [RHEA:21020]

Pathway: chorismate biosynthesis (metabolic intermediate biosynthesis) in Chryseobacterium taiwanense.
